# beta-Alanine metabolism - Haematobacter massiliensis
KEGG pathway hml00410
Organism: Haematobacter massiliensis (Prokaryotes > Bacteria > Alphaproteobacteria > Haematobacter)
Genes are placed on KEGG's reference pathway by orthology. The organism may not use every step.
Class: Metabolism > Metabolism of other amino acids

## Reactions
  Propenoyl-CoA <=> 3-Hydroxypropionyl-CoA. 3-Hydroxypropionyl-CoA <=> Propenoyl-CoA + H2O (R03045, EC 4.2.1.17). Catalysed by 3-hydroxyacyl-CoA dehydrogenase / enoyl-CoA hydratase / 3-hydroxybutyryl-CoA epimerase: HmaOT1_03430, HmaOT1_05840, HmaOT1_14920.
  3-Oxopropanoate => Acetyl-CoA. 3-Oxopropanoate + CoA + NAD+ <=> Acetyl-CoA + CO2 + NADH + H+ (R00705, EC 1.2.1.18, 1.2.1.27). Catalysed by malonate-semialdehyde dehydrogenase (acetylating) / methylmalonate-semialdehyde dehydrogenase: mmsA (HmaOT1_06860).
  3-Oxopropanoate => Acetyl-CoA. 3-Oxopropanoate + CoA + NADP+ <=> Acetyl-CoA + CO2 + NADPH + H+ (R00706, EC 1.2.1.18). Catalysed by malonate-semialdehyde dehydrogenase (acetylating) / methylmalonate-semialdehyde dehydrogenase: mmsA.
  beta-Alanine => Pantothenate. ATP + (R)-Pantoate + beta-Alanine <=> AMP + Diphosphate + Pantothenate (R02473, EC 6.3.2.1). Catalysed by pantoate--beta-alanine ligase: HmaOT1_18250.
  Malonyl-CoA => Acetyl-CoA. Malonyl-CoA <=> Acetyl-CoA + CO2 (R00233, EC 4.1.1.9). Catalysed by malonyl-CoA decarboxylase: HmaOT1_08395.
  5,6-Dihydrouracil <=> 3-Ureidopropionate. 5,6-Dihydrouracil + H2O <=> 3-Ureidopropionate (R02269, EC 3.5.2.2). Catalysed by dihydropyrimidinase: hydA (HmaOT1_04205).
  3-Ureidopropionate <=> beta-Alanine. 3-Ureidopropionate + H2O <=> beta-Alanine + CO2 + Ammonia (R00905, EC 3.5.1.6). Catalysed by beta-ureidopropionase / N-carbamoyl-L-amino-acid hydrolase: HmaOT1_17690, HmaOT1_04200.
  3-Aminopropanal => beta-Alanine. 3-Aminopropanal + NAD+ + H2O <=> beta-Alanine + NADH + H+ (R00904, EC 1.2.1.3). Catalysed by aldehyde dehydrogenase (NAD+): HmaOT1_07435, HmaOT1_09300.
  4-Aminobutyraldehyde => 4-Aminobutanoate. 4-Aminobutyraldehyde + NAD+ + H2O <=> 4-Aminobutanoate + NADH + H+ (R02549, EC 1.2.1.3). Catalysed by aldehyde dehydrogenase (NAD+): HmaOT1_07435, HmaOT1_09300.
